Organism: Donacobius atricapilla. Proteins placed by automatic annotation (unreviewed entries).

Member. Genes: Inpp4b_1 (DONATR_R14699, A0A851JPV0)
  1D-myo-inositol 3,4-bisphosphate + H2O = 1D-myo-inositol 3-phosphate + phosphate [RHEA:43388]
Member. Genes: Inpp4a (DONATR_R11980, A0A851J3N4)
  1D-myo-inositol 1,3,4-trisphosphate + H2O = 1D-myo-inositol 1,3-bisphosphate + phosphate [RHEA:43392]
  1D-myo-inositol 3,4-bisphosphate + H2O = 1D-myo-inositol 3-phosphate + phosphate [RHEA:43388]

Pathway: phosphatidylinositol signaling pathway (signal transduction) in Donacobius atricapilla.
